DTTP biosynthesis in Achromobacter aloeverae

Class: Pyrimidine metabolism. Proteins placed by automatic annotation (unreviewed entries).

Member: thymidylate synthase (EC 2.1.1.45). Genes: thyA (C7R54_13615, A0A4Q1HLK3)
  dUMP + (6R)-5,10-methylene-5,6,7,8-tetrahydrofolate = 7,8-dihydrofolate + dTMP [RHEA:12104]
